Cysteine and methionine metabolism - Streptomyces griseorubiginosus
KEGG pathway sge00270
Organism: Streptomyces griseorubiginosus (Prokaryotes > Bacteria > Actinomycetota > Streptomyces)
Derived from the reference map by orthology, which does not show that the pathway is active here.
Class: Metabolism > Amino acid metabolism

Cysteine and methionine are sulfur-containing amino acids. Cysteine is synthesized from serine through different pathways in different organism groups. In bacteria and plants, cysteine is converted from serine (via acetylserine) by transfer of hydrogen sulfide. In animals, methionine-derived homocysteine is used as sulfur source and its condensation product with serine (cystathionine) is converted to cysteine. Cysteine is metabolized to pyruvate in multiple routes. Methionine is an essential amino acid, which animals cannot synthesize. In bacteria and plants, methionine is synthesized from aspartate. S-Adenosylmethionine (SAM), synthesized from methionine and ATP, is a methyl group donor in many important transfer reactions including DNA methylation for regulation of gene expression. SAM may also be used to regenerate methionine in the methionine salvage pathway.

Methionine biosynthesis, aspartate => homoserine => methionine (module M00017, complete in this genome):
1. L-Aspartate => 4-Phospho-L-aspartate. ATP + L-Aspartate <=> ADP + 4-Phospho-L-aspartate (R00480, EC 2.7.2.4). Catalysed by aspartate kinase: ask (DWG14_03911).
2. 4-Phospho-L-aspartate => L-Aspartate 4-semialdehyde. L-Aspartate 4-semialdehyde + Orthophosphate + NADP+ <=> 4-Phospho-L-aspartate + NADPH + H+ (R02291, EC 1.2.1.11). Catalysed by aspartate-semialdehyde dehydrogenase: asd_1 (DWG14_03910), asd_2 (DWG14_05483).
3. L-Aspartate 4-semialdehyde <=> L-Homoserine. L-Homoserine + NAD+ <=> L-Aspartate 4-semialdehyde + NADH + H+ (R01773, EC 1.1.1.3). Catalysed by homoserine dehydrogenase: hom (DWG14_02789). Alternatively: L-Homoserine + NADP+ <=> L-Aspartate 4-semialdehyde + NADPH + H+ (R01775, EC 1.1.1.3). Catalysed by homoserine dehydrogenase: hom.
4. L-Homoserine <=> O-Succinyl-L-homoserine. Succinyl-CoA + L-Homoserine <=> CoA + O-Succinyl-L-homoserine (R01777, EC 2.3.1.46). Catalysed by homoserine O-acetyltransferase/O-succinyltransferase: metX (DWG14_08284).
5. O-Succinyl-L-homoserine => L-Cystathionine. O-Succinyl-L-homoserine + L-Cysteine <=> L-Cystathionine + Succinate (R03260, EC 2.5.1.48). Catalysed by cystathionine gamma-synthase: metB (DWG14_03145).
6. From the product of step 3: L-Homoserine => O-Phospho-L-homoserine. ATP + L-Homoserine <=> ADP + O-Phospho-L-homoserine (R01771, EC 2.7.1.39). Catalysed by homoserine kinase: thrB (DWG14_02787).
7. O-Phospho-L-homoserine => L-Cystathionine. Reaction R13363. No gene is listed for this step.
8. L-Cystathionine => L-Homocysteine. L-Cystathionine + H2O <=> L-Homocysteine + Ammonia + Pyruvate (R01286, EC 4.4.1.13). Catalysed by cysteine-S-conjugate beta-lyase: DWG14_01148.
9. L-Homocysteine => L-Methionine. 5-Methyltetrahydrofolate + L-Homocysteine <=> Tetrahydrofolate + L-Methionine (R00946, EC 2.1.1.13). Catalysed by 5-methyltetrahydrofolate--homocysteine methyltransferase: metH (DWG14_06817). Alternatively: 5-Methyltetrahydropteroyltri-L-glutamate + L-Homocysteine <=> Tetrahydropteroyltri-L-glutamate + L-Methionine (R04405, EC 2.1.1.14). Catalysed by 5-methyltetrahydropteroyltriglutamate--homocysteine methyltransferase: metE (DWG14_05771).

Cysteine biosynthesis, homocysteine + serine => cysteine (module M00338, complete in this genome):
1. L-Serine + L-Homocysteine => L-Cystathionine. L-Serine + L-Homocysteine <=> L-Cystathionine + H2O (R01290, EC 4.2.1.22). Catalysed by cystathionine beta-synthase: cbs (DWG14_04990), mccA (DWG14_08225).
2. L-Cystathionine <=> L-Cysteine. L-Cystathionine + H2O <=> L-Cysteine + Ammonia + 2-Oxobutanoate (R01001, EC 4.4.1.1). Catalysed by cystathionine gamma-lyase: mdeA (DWG14_04294).

Methionine salvage pathway (module M00034, partly present):
1. L-Methionine => S-Adenosyl-L-methionine. Orthophosphate + Diphosphate + S-Adenosyl-L-methionine <=> ATP + L-Methionine + H2O (R00177, EC 2.5.1.6). Catalysed by S-adenosylmethionine synthetase: metK (DWG14_07022).
2. S-Adenosyl-L-methionine => S-Adenosylmethioninamine. Reaction R00178. No gene is listed for this step.
3. S-Adenosylmethioninamine => 5'-Methylthioadenosine. S-Adenosylmethioninamine + Putrescine <=> 5'-Methylthioadenosine + Spermidine (R01920, EC 2.5.1.16). Catalysed by spermidine synthase: speE_2 (DWG14_03968).
4. 5'-Methylthioadenosine => 5-Methylthio-D-ribose. Reaction R01401. No gene is listed for this step.
5. 5-Methylthio-D-ribose => S-Methyl-5-thio-D-ribose 1-phosphate. ATP + 5-Methylthio-D-ribose <=> ADP + S-Methyl-5-thio-D-ribose 1-phosphate (R04143, EC 2.7.1.100). Catalysed by 5-methylthioribose kinase: mtnK (DWG14_06811).
* Alternative to steps 4-5: 5'-Methylthioadenosine => S-Methyl-5-thio-D-ribose 1-phosphate. 5'-Methylthioadenosine + Orthophosphate <=> Adenine + S-Methyl-5-thio-D-ribose 1-phosphate (R01402, EC 2.4.2.28). Catalysed by 5'-methylthioadenosine phosphorylase: mtnP (DWG14_04868); purine-nucleoside/S-methyl-5'-thioadenosine phosphorylase / adenosine deaminase: DWG14_06252.
6. S-Methyl-5-thio-D-ribose 1-phosphate <=> S-Methyl-5-thio-D-ribulose 1-phosphate (R04420, EC 5.3.1.23). Catalysed by methylthioribose-1-phosphate isomerase: mtnA_1 (DWG14_05078), mtnA_2 (DWG14_06804).
7. S-Methyl-5-thio-D-ribulose 1-phosphate => 2,3-Diketo-5-methylthiopentyl-1-phosphate. S-Methyl-5-thio-D-ribulose 1-phosphate <=> 2,3-Diketo-5-methylthiopentyl-1-phosphate + H2O (R07392, EC 4.2.1.109). Catalysed by methylthioribulose-1-phosphate dehydratase: mtnB (DWG14_06805).
8. 2,3-Diketo-5-methylthiopentyl-1-phosphate => 2-Hydroxy-3-keto-5-methylthiopentenyl-1-phosphate. Reaction R07393. No gene is listed for this step.
9. 2-Hydroxy-3-keto-5-methylthiopentenyl-1-phosphate => 1,2-Dihydroxy-5-(methylthio)pent-1-en-3-one. Reaction R07394. No gene is listed for this step.
* Alternative to steps 8-9: 2,3-Diketo-5-methylthiopentyl-1-phosphate => 1,2-Dihydroxy-5-(methylthio)pent-1-en-3-one. 2,3-Diketo-5-methylthiopentyl-1-phosphate + H2O <=> 1,2-Dihydroxy-5-(methylthio)pent-1-en-3-one + Orthophosphate (R07395, EC 3.1.3.77). Catalysed by enolase-phosphatase E1: mtnC (DWG14_06806).
10. 1,2-Dihydroxy-5-(methylthio)pent-1-en-3-one => 4-Methylthio-2-oxobutanoic acid. 1,2-Dihydroxy-5-(methylthio)pent-1-en-3-one + Oxygen <=> 4-Methylthio-2-oxobutanoic acid + Formate (R07364, EC 1.13.11.54). Catalysed by 1,2-dihydroxy-3-keto-5-methylthiopentene dioxygenase: mtnD (DWG14_06807).
11. 4-Methylthio-2-oxobutanoic acid => L-Methionine. Reaction R07396 or R12507. No gene is listed for this step.

Further reactions:
* S-Adenosyl-L-homocysteine => L-Homocysteine. S-Adenosyl-L-homocysteine + H2O <=> Adenosine + L-Homocysteine (R00192, EC 3.13.2.1). Catalysed by adenosylhomocysteinase: ahcY (DWG14_05066).
* O-Acetyl-L-serine + Hydrogen sulfide => L-Cysteine. O-Acetyl-L-serine + Hydrogen sulfide <=> L-Cysteine + Acetate (R00897, EC 2.5.1.47). Catalysed by cysteine synthase: sbnA (DWG14_07659).
* L-Methionine => Methanethiol. L-Methionine + H2O <=> Methanethiol + Ammonia + 2-Oxobutanoate (R00654, EC 4.4.1.11). Catalysed by methionine-gamma-lyase: mgl_1 (DWG14_07201).
* Methanethiol => L-Methionine. O-Acetyl-L-homoserine + Methanethiol <=> L-Methionine + Acetate (R00651, EC 2.5.1.49). Catalysed by O-acetylhomoserine (thiol)-lyase: mgl_2 (DWG14_08285).
* 5'-Methylthioadenosine => 5'-S-Methyl-5'-thioinosine. 5'-Methylthioadenosine + H2O <=> 5'-S-Methyl-5'-thioinosine + Ammonia (R09660, EC 3.5.4.31). Catalysed by 5-methylthioadenosine/S-adenosylhomocysteine deaminase: mtaD (DWG14_06379).
* 1,2-Dihydroxy-5-(methylthio)pent-1-en-3-one => 3-(Methylthio)propanoate. 1,2-Dihydroxy-5-(methylthio)pent-1-en-3-one + Oxygen <=> 3-(Methylthio)propanoate + Formate + CO (R07363, EC 1.13.11.53). Catalysed by 1,2-dihydroxy-3-keto-5-methylthiopentene dioxygenase: mtnD.
* L-Homocysteine => L-Methionine. S-Methyl-L-methionine + L-Homocysteine <=> 2 L-Methionine (R11063, EC 2.1.1.10). Catalysed by homocysteine S-methyltransferase: mmuM_1 (DWG14_00408), mmuM_2 (DWG14_01942).
* S-Inosyl-L-homocysteine => S-Adenosyl-L-homocysteine. S-Adenosyl-L-homocysteine + H2O <=> S-Inosyl-L-homocysteine + Ammonia (R00193, EC 3.5.4.28). Catalysed by 5-methylthioadenosine/S-adenosylhomocysteine deaminase: mtaD.
* L-Homoserine => O-Acetyl-L-homoserine. Acetyl-CoA + L-Homoserine <=> CoA + O-Acetyl-L-homoserine (R01776, EC 2.3.1.31). Catalysed by homoserine O-acetyltransferase/O-succinyltransferase: metX.
* O-Acetyl-L-homoserine => L-Homocysteine. O-Acetyl-L-homoserine + Hydrogen sulfide <=> L-Homocysteine + Acetate (R01287, EC 2.5.1.49). Catalysed by O-acetylhomoserine (thiol)-lyase: mgl_2.
* O-Acetyl-L-homoserine => L-Homocysteine. O-Acetyl-L-homoserine + Thiosulfate + Thioredoxin + H+ <=> L-Homocysteine + Sulfite + Thioredoxin disulfide + Acetate (R02026). Catalysed by cystathionine gamma-synthase: metB; O-acetylhomoserine (thiol)-lyase: mgl_2.
* O-Acetyl-L-homoserine => L-Cystathionine. O-Acetyl-L-homoserine + L-Cysteine <=> L-Cystathionine + Acetate (R03217, EC 2.5.1.48). Catalysed by cystathionine gamma-synthase: metB.
* O-Succinyl-L-homoserine => 2-Oxobutanoate. O-Succinyl-L-homoserine + H2O <=> 2-Oxobutanoate + Succinate + Ammonia (R00999, EC 2.5.1.48). Catalysed by cystathionine gamma-synthase: metB.
* 2-Oxobutanoate <=> (S)-2-Aminobutanoate. (S)-2-Aminobutanoate + 2-Oxoglutarate <=> 2-Oxobutanoate + L-Glutamate (R10991, EC 2.6.1.42). Catalysed by branched-chain amino acid aminotransferase: ilvE_1 (DWG14_02543), ilvE_2 (DWG14_06945).
* (S)-2-Aminobutanoate => gamma-L-Glutamyl-L-2-aminobutyrate. ATP + L-Glutamate + (S)-2-Aminobutanoate <=> ADP + Orthophosphate + gamma-L-Glutamyl-L-2-aminobutyrate (R10993, EC 6.3.2.2). Catalysed by glutamate---cysteine ligase: egtA (DWG14_01144).
* O-Succinyl-L-homoserine => L-Homocysteine. O-Succinyl-L-homoserine + Hydrogen sulfide <=> L-Homocysteine + Succinate (R01288, EC 2.5.1.48). Catalysed by cystathionine gamma-synthase: metB.
* L-Cysteine <=> Pyruvate. L-Cysteine + H2O <=> Hydrogen sulfide + Pyruvate + Ammonia (R00782, EC 4.4.1.1, 4.4.1.13, 4.4.1.28). Catalysed by cystathionine gamma-lyase: mdeA; cysteine-S-conjugate beta-lyase: DWG14_01148; L-cysteine desulfidase: sbnA.
* 3-Sulfino-L-alanine => 3-Sulfinylpyruvate. 3-Sulfino-L-alanine + 2-Oxoglutarate <=> 3-Sulfinylpyruvate + L-Glutamate (R02619, EC 2.6.1.1). Catalysed by aspartate aminotransferase: DWG14_03482.
* Mercaptopyruvate => Pyruvate. Mercaptopyruvate + Thioredoxin <=> Hydrogen sulfide + Pyruvate + Thioredoxin disulfide (R03105, EC 2.8.1.2). Catalysed by thiosulfate/3-mercaptopyruvate sulfurtransferase: sseB (DWG14_02187), DWG14_04561.
* L-Cysteine <=> Mercaptopyruvate. L-Cysteine + 2-Oxoglutarate <=> Mercaptopyruvate + Glutamate (R00896, EC 2.6.1.1). Catalysed by aspartate aminotransferase: DWG14_03482.
* L-Cysteate <=> 3-Sulfopyruvate. L-Cysteate + 2-Oxoglutarate <=> 3-Sulfopyruvate + L-Glutamate (R02433, EC 2.6.1.1). Catalysed by aspartate aminotransferase: DWG14_03482.
* L-Cystine => Thiocysteine. L-Cystine + H2O <=> Pyruvate + Ammonia + Thiocysteine (R02408, EC 4.4.1.1, 4.4.1.13). Catalysed by cystathionine gamma-lyase: mdeA; cysteine-S-conjugate beta-lyase: DWG14_01148.
* L-Serine => Dehydroalanine. L-Serine <=> Dehydroalanine + H2O (R00590, EC 4.3.1.17). Catalysed by L-serine dehydratase: sdaA (DWG14_02608).
* O-Phospho-L-serine <=> 3-Phosphonooxypyruvate. O-Phospho-L-serine + 2-Oxoglutarate <=> 3-Phosphonooxypyruvate + L-Glutamate (R04173, EC 2.6.1.52). Catalysed by phosphoserine aminotransferase: serC (DWG14_04724).
* 3-Phosphonooxypyruvate <=> 3-Phospho-D-glycerate. 3-Phospho-D-glycerate + NAD+ <=> 3-Phosphonooxypyruvate + NADH + H+ (R01513, EC 1.1.1.95). Catalysed by D-3-phosphoglycerate dehydrogenase / 2-oxoglutarate reductase: serA_2 (DWG14_02554), yoaD (DWG14_05499).
* O-Phospho-L-serine => L-Cysteine. O-Phospho-L-serine + Hydrogen sulfide <=> L-Cysteine + Orthophosphate (R07274, EC 2.5.1.47). Catalysed by cysteine synthase: sbnA.
* 1-Aminocyclopropane-1-carboxylate => 2-Oxobutanoate. 1-Aminocyclopropane-1-carboxylate + H2O <=> 2-Oxobutanoate + Ammonia (R00997, EC 3.5.99.7). Catalysed by 1-aminocyclopropane-1-carboxylate deaminase: acdS (DWG14_06484).
* (2R)-3-Sulfolactate <=> 3-Sulfopyruvate. (2R)-3-Sulfolactate + NAD+ <=> 3-Sulfopyruvate + NADH + H+ (R07136, EC 1.1.1.37). Catalysed by malate dehydrogenase: ldhA (DWG14_00486), mdh (DWG14_03312).

Compounds on the reference map, across all species:
S-Adenosyl-L-methionine; S-Adenosyl-L-homocysteine; Pyruvate; L-Alanine; L-Aspartate; Glutathione; Sulfate; L-Serine; L-Methionine; Sulfite; L-Cysteine; 2-Oxobutanoate; L-Homocysteine; 5'-Methylthioadenosine; 3-Phospho-D-glycerate; L-Homoserine; Hydrogen sulfide; Methanethiol; L-Aspartate 4-semialdehyde; L-Cystine; L-Cysteate; 3-Sulfino-L-alanine; D-Cysteine; Mercaptopyruvate; O-Acetyl-L-serine; O-Phospho-L-serine; O-Acetyl-L-homoserine; O-Phospho-L-homoserine; O-Succinyl-L-homoserine; S-Adenosylmethioninamine; 4-Methylthio-2-oxobutanoic acid; 1-Aminocyclopropane-1-carboxylate; L-Homocystine; Thiocysteine; Dehydroalanine; L-Cystathionine; (S)-2-Aminobutanoate; L-Methionine S-oxide; 4-Phospho-L-aspartate; 5-Methylthio-D-ribose; N-Formylmethionine; 3-Phosphonooxypyruvate; S-Inosyl-L-homocysteine; S-Ribosyl-L-homocysteine; S-Methyl-5-thio-D-ribose 1-phosphate; S-Methyl-5-thio-D-ribulose 1-phosphate; Nicotianamine; Aminoacyl-L-methionine; S-Glutathionyl-L-cysteine; 3-Sulfinylpyruvate; 3-Sulfopyruvate; 3-Mercaptolactate; S-Sulfo-L-cysteine; Ethylene; 3-(Methylthio)propanoate; Sulfur dioxide; 1-Deoxy-D-xylulose 5-phosphate; HSO3-; (S)-3-Sulfolactate; (2R)-3-Sulfolactate; 1,2-Dihydroxy-5-(methylthio)pent-1-en-3-one; 2,3-Diketo-5-methylthiopentyl-1-phosphate; 2-Hydroxy-3-keto-5-methylthiopentenyl-1-phosphate; N-Acyl-L-homoserine lactone; 5'-S-Methyl-5'-thioinosine; gamma-L-Glutamyl-L-2-aminobutyrate; Ophthalmate; S-Methyl-1-thio-D-xylulose 5-phosphate

Modules complete in this genome:
* Cysteine biosynthesis, homocysteine + serine => cysteine (M00338)
* Methionine biosynthesis, aspartate => homoserine => methionine (M00017)

Related pathways:
* Glycolysis / Gluconeogenesis; Alanine, aspartate and glutamate metabolism; Glycine, serine and threonine metabolism; Valine, leucine and isoleucine biosynthesis; Taurine and hypotaurine metabolism; Glutathione metabolism; Pyruvate metabolism; Propanoate metabolism; Pantothenate and CoA biosynthesis; Terpenoid backbone biosynthesis; Sulfur metabolism
